Organism: Streptomyces spinoverrucosus. Proteins placed by automatic annotation (unreviewed entries).

Sub-pathway: N(2)-acetyl-L-ornithine from L-glutamate
Step 1 of 4: amino-acid N-acetyltransferase (EC 2.3.1.1); glutamate N-acetyltransferase (EC 2.3.1.35). Genes: argJ (SSP24_21890, A0A4Y3VCD5)
  L-glutamate + acetyl-CoA = N-acetyl-L-glutamate + CoA + H(+) [RHEA:24292]
  N(2)-acetyl-L-ornithine + L-glutamate = N-acetyl-L-glutamate + L-ornithine [RHEA:15349]
Step 2 of 4: acetylglutamate kinase (EC 2.7.2.8). Genes: argB (SSP24_21900, A0A4Y3VE33)
  N-acetyl-L-glutamate + ATP = N-acetyl-L-glutamyl 5-phosphate + ADP [RHEA:14629]
Step 3 of 4: N-acetyl-gamma-glutamyl-phosphate reductase (EC 1.2.1.38). Genes: argC (SSP24_21880, A0A4Y3VDM5)
  N-acetyl-L-glutamate 5-semialdehyde + phosphate + NADP(+) = N-acetyl-L-glutamyl 5-phosphate + NADPH + H(+) [RHEA:21588]
Step 4 of 4: acetylornithine transaminase (EC 2.6.1.11). Genes: argD (SSP24_21910, A0A4Y3VHN4)
  N(2)-acetyl-L-ornithine + 2-oxoglutarate = N-acetyl-L-glutamate 5-semialdehyde + L-glutamate [RHEA:18049]

Sub-pathway: carbamoyl phosphate from bicarbonate
Step 1 of 1: carbamoyl-phosphate synthase (glutamine-hydrolyzing) (EC 6.3.5.5). Genes: carA (SSP24_22970, A0A4Y3VBV8)
  hydrogencarbonate + L-glutamine + 2 ATP + H2O = carbamoyl phosphate + L-glutamate + 2 ADP + phosphate + 2 H(+) [RHEA:18633]
  L-glutamine + H2O = L-glutamate + NH4(+) [RHEA:15889]
Step 1 of 1: carbamoyl-phosphate synthase (glutamine-hydrolyzing) (EC 6.3.5.5); carbamoyl-phosphate synthase (ammonia) (EC 6.3.4.16). Genes: carB (SSP24_22980, A0A4Y3VDX1)
  hydrogencarbonate + L-glutamine + 2 ATP + H2O = carbamoyl phosphate + L-glutamate + 2 ADP + phosphate + 2 H(+) [RHEA:18633]
  hydrogencarbonate + NH4(+) + 2 ATP = carbamoyl phosphate + 2 ADP + phosphate + 2 H(+) [RHEA:18029]

Sub-pathway: L-arginine from L-ornithine and carbamoyl phosphate
Step 2 of 3: argininosuccinate synthase (EC 6.3.4.5). Genes: argG (SSP24_22010, A0A4Y3VHP8)
  L-citrulline + L-aspartate + ATP = 2-(N(omega)-L-arginino)succinate + AMP + diphosphate + H(+) [RHEA:10932]
Step 3 of 3: argininosuccinate lyase (EC 4.3.2.1). Genes: argH (SSP24_22020, A0A4Y3VC86)
  2-(N(omega)-L-arginino)succinate = fumarate + L-arginine [RHEA:24020]

Not placed at a step:
Other members. Genes: argR (SSP24_21920, A0A4Y3VC73)

Pathway: L-arginine biosynthesis (amino-acid biosynthesis) in Streptomyces spinoverrucosus.
